Organism: Cardamine hirsuta
Source: MapMan bin assignment (PLAZA 5.0)

Genes assigned to this bin (1):
- CARHR193250

MapMan bin: Multi-process regulation > UPR (Unfolded Protein Response) signalling > S1P/S2P-bZIP17/28 pathway > transcription factor protease (S1P)
Identifier: 27.11.2.1
Parent bin: Multi-process regulation > UPR (Unfolded Protein Response) signalling > S1P/S2P-bZIP17/28 pathway
